Organism: Brassica rapa
Source: MapMan bin assignment (PLAZA 5.0)

Genes assigned to this bin (4):
BraA06t23724Z, BraA06t24032Z, BraA07t31015Z, BraA08t35240Z

MapMan bin: Cellular respiration > glycolysis > methylglyoxal degradation > lactoyl-glutathione lyase (GLX1)
Identifier: 2.1.2.1
Parent bin: Cellular respiration > glycolysis > methylglyoxal degradation
